model_violacein_fad (27410/group-assignment-2021-group_1_vibrio_natriegens_2021): Central Metabolism
Organism: Vibrio natriegens NBRC 15636 = ATCC 14048 = DSM 759
3 reactions and 5 genes.
The model file names no subsystems; reactions are grouped by the subsystem or pathway that their identifiers have in BiGG, VMH, KEGG or MetaCyc, so a group may be only a fragment of its pathway.

- FAD + Glycerol 3-phosphate => Dihydroxyacetone phosphate + FADH2 in the cytosol. Glycerol-3-phosphate dehydrogenase (FAD) (EC 1.1.99.5), encoded by WP_020334320.1.
- Myo-Inositol + NAD+ => H+ + NADH + 2-Inosose in the cytosol. Inositol 2-dehydrogenase (EC 1.1.1.18), encoded by WP_020334231.1 or WP_020336444.1.
- Acetoacetate + Succinyl-CoA => Acetoacetyl-CoA + Succinate in the cytosol. 3-oxoacid CoA-transferase (Succinyl-CoA: acetoacetate) (EC 2.8.3.5), encoded by WP_020334203.1 or WP_020334788.1.